L-valine biosynthesis in Janthinobacterium psychrotolerans

Class: Amino-acid biosynthesis. Proteins placed by automatic annotation (unreviewed entries).

Sub-pathway: L-valine from pyruvate
Step 1 of 4: acetolactate synthase (EC 2.2.1.6). Genes: ilvN (ASR47_1001346, A0A1A7BVT5), ASR47_100240 (A0A1A7BW64), ilvB (ASR47_1001345, A0A1A7BXM2)
  2 pyruvate + H(+) = (2S)-2-acetolactate + CO2 [RHEA:25249]
Step 2 of 4: ketol-acid reductoisomerase (NADP(+)) (EC 1.1.1.86); ketol-acid reductoisomerase [NAD(P)(+)] (EC 1.1.1.383). Genes: ilvC (ASR47_1001347, A0A1A7BWH8)
  (2R)-2,3-dihydroxy-3-methylbutanoate + NADP(+) = (2S)-2-acetolactate + NADPH + H(+) [RHEA:22068]
  (2R,3R)-2,3-dihydroxy-3-methylpentanoate + NADP(+) = (S)-2-ethyl-2-hydroxy-3-oxobutanoate + NADPH + H(+) [RHEA:13493]
Step 3 of 4: dihydroxy-acid dehydratase (EC 4.2.1.9). Genes: ilvD (ASR47_1012105, A0A1A7C2C1)
  (2R)-2,3-dihydroxy-3-methylbutanoate = 3-methyl-2-oxobutanoate + H2O [RHEA:24809]
  (2R,3R)-2,3-dihydroxy-3-methylpentanoate = (S)-3-methyl-2-oxopentanoate + H2O [RHEA:27694]
Step 4 of 4: branched-chain-amino-acid transaminase (EC 2.6.1.42). Genes: ASR47_101139 (A0A1A7C4H9)
  L-valine + 2-oxoglutarate = 3-methyl-2-oxobutanoate + L-glutamate [RHEA:24813]
  L-leucine + 2-oxoglutarate = 4-methyl-2-oxopentanoate + L-glutamate [RHEA:18321]
  L-isoleucine + 2-oxoglutarate = (S)-3-methyl-2-oxopentanoate + L-glutamate [RHEA:24801]
